A KEGG organism pathway
Organism: Ignatzschineria rhizosphaerae (Prokaryotes > Bacteria > other Gammaproteobacteria > Ignatzschineria)
The steps and any description are KEGG's general ones. This genome's genes are matched to them by orthology.
Only part of this genome's gene assignments is listed here.

## Reaction sequence 1
1. Phosphatidate => CDP-diacylglycerol. CTP + Phosphatidate <=> Diphosphate + CDP-diacylglycerol (R01799, EC 2.7.7.41). Catalysed by phosphatidate cytidylyltransferase: MMG00_07100, MMG00_08000.
2. CDP-diacylglycerol => Phosphatidylserine. CDP-diacylglycerol + L-Serine <=> CMP + Phosphatidylserine (R01800, EC 2.7.8.8). Catalysed by CDP-diacylglycerol---serine O-phosphatidyltransferase: pssA (MMG00_03820).
3. Phosphatidylserine => Phosphatidylethanolamine. Phosphatidylserine <=> Phosphatidylethanolamine + CO2 (R02055, EC 4.1.1.65). Catalysed by phosphatidylserine decarboxylase: asd (MMG00_02030).

## Further reactions
1,2-Diacyl-sn-glycerol => Phosphatidate. ATP + 1,2-Diacyl-sn-glycerol <=> ADP + Phosphatidate (R02240, EC 2.7.1.107). Catalysed by diacylglycerol kinase (ATP): MMG00_03145.
sn-Glycero-3-phosphocholine => sn-Glycerol 3-phosphate + Choline. sn-Glycero-3-phosphocholine + H2O <=> Choline + sn-Glycerol 3-phosphate (R01030, EC 3.1.4.46). Catalysed by glycerophosphoryl diester phosphodiesterase: ugpQ (MMG00_06490).
sn-Glycerol 3-phosphate <=> Glycerone phosphate. sn-Glycerol 3-phosphate + NAD+ <=> Glycerone phosphate + NADH + H+ (R00842, EC 1.1.1.94). Catalysed by glycerol-3-phosphate dehydrogenase (NAD(P)+): MMG00_00055.
1-Acyl-sn-glycerol 3-phosphate => Phosphatidate. Phosphatidate + CoA <=> 1-Acyl-sn-glycerol 3-phosphate + Acyl-CoA (R02241, EC 2.3.1.51). Catalysed by 1-acyl-sn-glycerol-3-phosphate acyltransferase: MMG00_13410.
sn-Glycerol 3-phosphate <=> Glycerone phosphate. sn-Glycerol 3-phosphate + NADP+ <=> Glycerone phosphate + NADPH + H+ (R00844, EC 1.1.1.94). Catalysed by glycerol-3-phosphate dehydrogenase (NAD(P)+): MMG00_00055.
sn-Glycerol 3-phosphate <=> Glycerone phosphate. sn-Glycerol 3-phosphate + FAD <=> Glycerone phosphate + FADH2 (R00848, EC 1.1.5.3). Catalysed by glycerol-3-phosphate dehydrogenase: MMG00_06610.
sn-Glycerol 3-phosphate => CDP-glycerol. CTP + sn-Glycerol 3-phosphate <=> Diphosphate + CDP-glycerol (R00856, EC 2.7.7.39). Catalysed by glycerol-3-phosphate cytidylyltransferase: tagD (MMG00_13455).
sn-Glycerol 3-phosphate => 1-Acyl-sn-glycerol 3-phosphate. Acyl phosphate + sn-Glycerol 3-phosphate <=> 1-Acyl-sn-glycerol 3-phosphate + Orthophosphate (R12241, EC 2.3.1.275). Catalysed by acyl phosphate:glycerol-3-phosphate acyltransferase: plsY (MMG00_00880).
sn-Glycero-3-phosphoethanolamine => Ethanolamine + sn-Glycerol 3-phosphate. sn-Glycero-3-phosphoethanolamine + H2O <=> Ethanolamine + sn-Glycerol 3-phosphate (R01470, EC 3.1.4.46). Catalysed by glycerophosphoryl diester phosphodiesterase: ugpQ.
2-Acyl-sn-glycero-3-phosphoethanolamine => Phosphatidylethanolamine. Acyl-[acyl-carrier protein] + 2-Acyl-sn-glycero-3-phosphoethanolamine <=> Acyl-carrier protein + Phosphatidylethanolamine (R04864, EC 2.3.1.40). Catalysed by acyl-[acyl-carrier-protein]-phospholipid O-acyltransferase / long-chain-fatty-acid--[acyl-carrier-protein] ligase: aas (MMG00_09300).
CDP-diacylglycerol => Phosphatidylglycerophosphate. CDP-diacylglycerol + sn-Glycerol 3-phosphate <=> CMP + Phosphatidylglycerophosphate (R01801, EC 2.7.8.5). Catalysed by CDP-diacylglycerol---glycerol-3-phosphate 3-phosphatidyltransferase: pgsA (MMG00_05970).
Phosphatidylglycerophosphate => Phosphatidylglycerol. Phosphatidylglycerophosphate + H2O <=> Phosphatidylglycerol + Orthophosphate (R02029, EC 3.1.3.27). Catalysed by phosphatidylglycerophosphatase A: MMG00_08480; phosphatidylglycerophosphatase B: MMG00_08465.
Phosphatidylglycerol => Cardiolipin. 2 Phosphatidylglycerol <=> Cardiolipin + Glycerol (R07390, EC 2.7.8.-). Catalysed by cardiolipin synthase A/B: cls (MMG00_08515).

This pathway is Glycerophospholipid metabolism - Ignatzschineria rhizosphaerae.
KEGG pathway ign00564
Class: Metabolism > Lipid metabolism

## Modules complete in this genome
Phosphatidylethanolamine (PE) biosynthesis, PA => PS => PE (M00093)
